Organism: Daucus carota
Source: MapMan bin assignment (PLAZA 5.0)

Genes assigned to this bin (2):
- DCAR_021484
- DCAR_025959

MapMan bin: Lipid metabolism > glycerolipid biosynthesis > diacylglycerol > phosphatidate phosphatase (LPP-epsilon)
Identifier: 5.2.2.4
Parent bin: Lipid metabolism > glycerolipid biosynthesis > diacylglycerol
